Pathway: Cyanoamino acid metabolism - Rhizobium bangladeshense
KEGG pathway rban00460
Organism: Rhizobium bangladeshense (Prokaryotes > Bacteria > Alphaproteobacteria > Rhizobium)
Derived from the reference map by orthology, which does not show that the pathway is active here.
Only part of this genome's gene assignments is listed here.
Class: Metabolism > Metabolism of other amino acids

Reactions:
Formamide => Ammonia. Formamide + H2O <=> Formate + Ammonia (R00524, EC 3.5.1.49). Catalysed by formamidase: J2J98_28550.
alpha-Aminopropiononitrile => Alanine. alpha-Aminopropiononitrile + 2 H2O <=> Alanine + Ammonia (R03542, EC 3.5.5.1). Catalysed by nitrilase: J2J98_26875.
gamma-Amino-gamma-cyanobutanoate => Glutamate. gamma-Amino-gamma-cyanobutanoate + 2 H2O <=> Glutamate + Ammonia (R01887, EC 3.5.5.1). Catalysed by nitrilase: J2J98_26875.
L-Asparagine => L-Aspartate. L-Asparagine + H2O <=> L-Aspartate + Ammonia (R00485, EC 3.5.1.1). Catalysed by L-asparaginase / beta-aspartyl-peptidase: J2J98_22475.
3-Cyano-L-alanine => gamma-Glutamyl-beta-cyanoalanine. 3-Cyano-L-alanine + L-Glutamate <=> gamma-Glutamyl-beta-cyanoalanine + H2O (R03970, EC 2.3.2.2). Catalysed by gamma-glutamyltranspeptidase / glutathione hydrolase: ggt (J2J98_17975), J2J98_20645.
3-Aminopropiononitrile => gamma-Glutamyl-beta-aminopropiononitrile. 3-Aminopropiononitrile + L-Glutamate <=> gamma-Glutamyl-beta-aminopropiononitrile + H2O (R03971, EC 2.3.2.2). Catalysed by gamma-glutamyltranspeptidase / glutathione hydrolase: ggt, J2J98_20645.
Dhurrin => (S)-4-Hydroxymandelonitrile. Dhurrin + H2O <=> (S)-4-Hydroxymandelonitrile + beta-D-Glucose (R10035, EC 3.2.1.21). Catalysed by beta-glucosidase: J2J98_22675; beta-glucosidase: J2J98_18535.
Glycine <=> L-Serine. 5,10-Methylenetetrahydrofolate + Glycine + H2O <=> Tetrahydrofolate + L-Serine (R00945, EC 2.1.2.1). Catalysed by glycine hydroxymethyltransferase: J2J98_07520.
Prunasin => Mandelonitrile. Prunasin + H2O <=> Mandelonitrile + D-Glucose (R02558, EC 3.2.1.21). Catalysed by beta-glucosidase: J2J98_22675; beta-glucosidase: J2J98_18535.
Amygdalin => Prunasin. Prunasin + D-Glucose <=> Amygdalin + H2O (R02985, EC 3.2.1.21). Catalysed by beta-glucosidase: J2J98_22675; beta-glucosidase: J2J98_18535.
Lotaustralin => (2R)-2-Hydroxy-2-methylbutanenitrile. Lotaustralin + H2O <=> (2R)-2-Hydroxy-2-methylbutanenitrile + beta-D-Glucose (R10039, EC 3.2.1.21). Catalysed by beta-glucosidase: J2J98_22675; beta-glucosidase: J2J98_18535.
Linamarin => Acetone cyanohydrin. Linamarin + H2O <=> Acetone cyanohydrin + beta-D-Glucose (R10040, EC 3.2.1.21). Catalysed by beta-glucosidase: J2J98_22675; beta-glucosidase: J2J98_18535.
